Sphingolipid metabolism - Pseudoxanthomonas suwonensis 11-1
KEGG pathway psu00600
Organism: Pseudoxanthomonas suwonensis 11-1 (Prokaryotes > Bacteria > other Gammaproteobacteria > Pseudoxanthomonas)
Projected from a reference pathway through KEGG orthologs, so not all of it need apply to this organism.
Class: Metabolism > Lipid metabolism

[Reactions]
- Lactosylceramide => Glucosylceramide. Lactosylceramide + H2O <=> Glucosylceramide + D-Galactose (R03355, EC 3.2.1.23). Catalysed by beta-galactosidase: Psesu_2912.
- Gangliotriaosylceramide-II3 sulfate => Lactosylceramide sulfate. Gangliotriaosylceramide-II3 sulfate + H2O <=> Lactosylceramide sulfate + N-Acetyl-D-galactosamine (R12963, EC 3.2.1.52). Catalysed by hexosaminidase: Psesu_0205.
- Globoside => alpha-D-Galactosyl-(1->4)-beta-D-galactosyl-(1->4)-beta-D-glucosyl-(1<->1)-ceramide. alpha-D-Galactosyl-(1->4)-beta-D-galactosyl-(1->4)-beta-D-glucosyl-(1<->1)-ceramide + N-Acetyl-D-galactosamine <=> Globoside + H2O (R04184, EC 3.2.1.52). Catalysed by hexosaminidase: Psesu_0205.
- N-Acetyl-D-galactosaminyl-(N-acetylneuraminyl)-D-galactosyl-D-glucosylceramide => GM3. N-Acetyl-D-galactosaminyl-(N-acetylneuraminyl)-D-galactosyl-D-glucosylceramide + H2O <=> GM3 + N-Acetyl-D-galactosamine (R04586, EC 3.2.1.52). Catalysed by hexosaminidase: Psesu_0205.
- GA2 => Lactosylceramide. GA2 + H2O <=> Lactosylceramide + N-Acetyl-D-galactosamine (R03492, EC 3.2.1.52). Catalysed by hexosaminidase: Psesu_0205.
